Organism: Marinobacterium stanieri. Proteins placed by automatic annotation (unreviewed entries).

Sub-pathway: D-ribose 5-phosphate from D-ribulose 5-phosphate (non-oxidative stage)
Step 1 of 1: ribose-5-phosphate isomerase (EC 5.3.1.6). Genes: rpiA (SAMN05421647_109200, A0A1N6VYY7)
  aldehydo-D-ribose 5-phosphate = D-ribulose 5-phosphate [RHEA:14657]

Sub-pathway: D-glyceraldehyde 3-phosphate and beta-D-fructose 6-phosphate from D-ribose 5-phosphate and D-xylulose 5-phosphate (non-oxidative stage)
Step 2 of 3: transaldolase (EC 2.2.1.2). Genes: tal (SAMN05421647_102259, A0A1N6Q542)
  D-sedoheptulose 7-phosphate + D-glyceraldehyde 3-phosphate = D-erythrose 4-phosphate + beta-D-fructose 6-phosphate [RHEA:17053]

Pathway: pentose phosphate pathway (carbohydrate degradation) in Marinobacterium stanieri.
